Organism: Azospira oryzae PS, genome GCF_000236665.1 (Betaproteobacteria); 6 of 8 orthologous groups of one pathway present.

- UbiE, Ubiquinone/menaquinone biosynthesis C-methylase UbiE/MenG (COG2226): DSUI_RS01065 (WP_014235345.1, 197 aa), DSUI_RS03595 (WP_014235850.1, 198 aa), DSUI_RS04160 (WP_014235968.1, 244 aa), DSUI_RS06315 (WP_014236399.1, 300 aa), DSUI_RS08605 (WP_014236846.1, 164 aa), DSUI_RS10190 (WP_014237162.1, 228 aa), DSUI_RS10600 (WP_014237237.1, 212 aa), DSUI_RS12100 (WP_014237530.1, 242 aa), DSUI_RS14100 (WP_014237899.1, 257 aa), DSUI_RS17630 (WP_157870604.1, 348 aa), DSUI_RS17695 (WP_014237122.1, 267 aa)
- BioF, 7-keto-8-aminopelargonate synthetase (COG0156; EC 2.3.1.47): DSUI_RS14090 (WP_014237897.1, 391 aa)
- BioA, Adenosylmethionine-8-amino-7-oxononanoate aminotransferase (COG0161; EC 2.6.1.62): DSUI_RS14085 (WP_014237896.1, 447 aa)
- BioD, Dethiobiotin synthetase (COG0132; EC 6.3.3.3): DSUI_RS14105 (WP_014237900.1, 217 aa)
- BioB, Biotin synthase (COG0502; EC 2.8.1.6): DSUI_RS06310 (WP_014236398.1, 335 aa)
- BirA2, Biotin-protein ligase (COG0340; EC 6.3.4.15): DSUI_RS05085 (WP_043797786.1, 267 aa)
Not found in this genome: CypX (COG2124), BioW (COG1424)

Pathway or system: Biotin biosynthesis.
